Archaeal ribosomal proteins in Aeropyrum pernix K1

Genome GCF_000011125.1 (Crenarchaeota); 33 of 33 orthologous groups present.

- Rpl7Ae, Ribosomal protein L7Ae (RNA K-turn-binding protein) (COG1358): APE_RS06090 (WP_010866613.1, 127 aa)
- RPP1A, Ribosomal protein L12E/L44/L45/RPP1/RPP2 (COG2058): APE_RS07285 (WP_010866840.1, 111 aa)
- RPL13, Ribosomal protein L13E (COG4352): APE_RS02050 (WP_010865821.1, 91 aa)
- RPL14A, Ribosomal protein L14E/L6E/L27E (COG2163): APE_RS03550 (WP_010866109.1, 100 aa)
- RPL15A, Ribosomal protein L15E (COG1632): APE_RS04910 (WP_010866381.1, 225 aa)
- RPL18A, Ribosomal protein L18E (COG1727): APE_RS05860 (WP_010866568.1, 120 aa)
- RPL19A, Ribosomal protein L19E (COG2147): APE_RS01320 (WP_010865682.1, 155 aa)
- RPL20A, Ribosomal protein L20A (L18A) (COG2157): APE_RS03815 (WP_010866162.1, 88 aa)
- RPL21A, Ribosomal protein L21E (COG2139): APE_RS02085 (WP_010865827.1, 107 aa)
- RPL24A, Ribosomal protein L24E (COG2075): APE_RS07985 (WP_010866973.1, 63 aa)
- RPL30E, Ribosomal protein L30E (COG1911): APE_RS06215 (WP_241759691.1, 102 aa)
- RPL31A, Ribosomal protein L31E (COG2097): APE_RS03825 (WP_010866164.1, 104 aa)
- Rpl32e, Ribosomal protein L32E (COG1717): APE_RS01325 (WP_010865683.1, 145 aa)
- RPL34A, Ribosomal protein L34E (COG2174): APE_RS03560 (WP_010866111.1, 90 aa)
- Rpl35A, Ribosomal protein L35AE/L33A (COG2451): APE_RS07805 (WP_010866938.1, 94 aa)
- RPL43A, Ribosomal protein L37AE/L43A (COG1997): APE_RS04875 (WP_010866374.1, 86 aa)
- RPL37A, Ribosomal protein L37E (COG2126): APE_RS02000 (WP_010865812.1, 62 aa)
- RPL39, Ribosomal protein L39E (COG2167): APE_RS03830 (WP_010866165.1, 51 aa)
- RPL40A, Ribosomal protein L40E (COG1552): APE_RS00375 (WP_010865498.1, 50 aa)
- RPL42A, Ribosomal protein L44E (COG1631): APE_RS01630 (WP_010865742.1, 95 aa)
- RPS3A, Ribosomal protein S3AE (COG1890): APE_RS03980 (WP_010866194.1, 214 aa)
- RPS4A, Ribosomal protein S4E (COG1471): APE_RS01350 (WP_010865688.1, 253 aa)
- RPS6A, Ribosomal protein S6E (S10) (COG2125): APE_RS07965 (WP_010866969.1, 235 aa)
- RPS8A, Ribosomal protein S8E (COG2007): APE_RS02855 (WP_010865975.1, 136 aa)
- RPS17A, Ribosomal protein S17E (COG1383): APE_RS06945 (WP_010866775.1, 74 aa)
- RPS19A, Ribosomal protein S19E (S16A) (COG2238): APE_RS03840 (WP_010866167.1, 153 aa)
- RPS24A, Ribosomal protein S24E (COG2004): APE_RS03920 (WP_010866183.1, 118 aa)
- RPS25, Ribosomal protein S25e (COG4901): APE_RS08275 (WP_158298273.1, 98 aa)
- RPS26B, Ribosomal protein S26e (COG4830): APE_RS07830 (WP_010866942.1, 95 aa)
- RPS27ae, Ribosomal protein S27AE (COG1998): APE_RS03925 (WP_010866184.1, 63 aa)
- RPS27A, Ribosomal protein S27E (COG2051): APE_RS01625 (WP_010865741.1, 73 aa)
- RPS28A, Ribosomal protein S28E/S33 (COG2053): APE_RS07990 (WP_148679187.1, 91 aa)
- RPS30, Ribosomal protein S30 (COG4919): APE_RS07395 (WP_010866860.1, 50 aa)
